Organism: Leishmania enriettii. Proteins placed by automatic annotation (unreviewed entries).

Sub-pathway: D-glyceraldehyde 3-phosphate and beta-D-fructose 6-phosphate from D-ribose 5-phosphate and D-xylulose 5-phosphate (non-oxidative stage)
Step 2 of 3: transaldolase (EC 2.2.1.2). Genes: CUR178_05668 (A0A836KYF9)
  D-sedoheptulose 7-phosphate + D-glyceraldehyde 3-phosphate = D-erythrose 4-phosphate + beta-D-fructose 6-phosphate [RHEA:17053]

Sub-pathway: D-ribulose 5-phosphate from D-glucose 6-phosphate (oxidative stage)
Step 1 of 3: glucose-6-phosphate dehydrogenase (NADP(+)) (EC 1.1.1.49); glucose-6-phosphate dehydrogenase [NAD(P)(+)] (EC 1.1.1.363). Genes: CUR178_01334 (A0A836KDI7)
  D-glucose 6-phosphate + NADP(+) = 6-phospho-D-glucono-1,5-lactone + NADPH + H(+) [RHEA:15841]
Step 2 of 3: 6-phosphogluconolactonase (EC 3.1.1.31). Genes: CUR178_04046 (A0A836HHB8)
  6-phospho-D-glucono-1,5-lactone + H2O = 6-phospho-D-gluconate + H(+) [RHEA:12556]
Step 3 of 3: phosphogluconate dehydrogenase (NADP(+)-dependent, decarboxylating) (EC 1.1.1.44). Genes: CUR178_01106 (A0A836GP96)
  6-phospho-D-gluconate + NADP(+) = D-ribulose 5-phosphate + CO2 + NADPH [RHEA:10116]

Pathway: pentose phosphate pathway (carbohydrate degradation) in Leishmania enriettii.
